Phosphatidylethanolamine biosynthesis in Dokdonella immobilis

Class: Phospholipid metabolism. Proteins placed by automatic annotation (unreviewed entries).

Sub-pathway: phosphatidylethanolamine from CDP-diacylglycerol
Step 2 of 2: phosphatidylserine decarboxylase (EC 4.1.1.65). Genes: psd (SAMN05216289_13215, A0A1I5A4R1)
  a 1,2-diacyl-sn-glycero-3-phospho-L-serine + H(+) = a 1,2-diacyl-sn-glycero-3-phosphoethanolamine + CO2 [RHEA:20828]
